Protein neddylation in Lophiostoma macrostomum CBS 122681

Class: Protein modification. Proteins placed by automatic annotation (unreviewed entries).

Other members. Genes: K491DRAFT_689802 (A0A6A6THB6), K491DRAFT_709506 (A0A6A6TTS9)
